EMBL GEMs Serinicoccus chungangensis CD08 5: Tyrosine metabolism
Organism: Serinicoccus chungangensis CD08 5
3 reactions and 2 genes.
The model file names no subsystems; reactions are grouped by the subsystem or pathway that their identifiers have in BiGG, VMH, KEGG or MetaCyc, so a group may be only a fragment of its pathway.

reaction | equation | compartment | EC | gene rule | PMID
5 carboxymethyl 2 hydroxymuconate delta isomerase | 5-Carboxymethyl-2-hydroxymuconate => 5-Carboxy-2-oxohept-3-enedioate | cytosol | 5.3.3.10 | - | -
2-hydroxyhepta-2,4-diene-1,7-dioate isomerase | 2-Hydroxyhepta-2-4-dienedioate <=> 2-Oxohept-3-ene-1,7-dioate | cytosol | - | WP_058890763.1 | -
2-oxo-hept-3-ene-1,7-dioate hydratase | H2O + 2-Oxohept-3-ene-1,7-dioate => 2,4-Dihydroxyhept-2-enedioate | cytosol | 4.2.1.- | WP_058891453.1 | -